Organism: Sphingomonas sinipercae. Proteins placed by automatic annotation (unreviewed entries).

Sub-pathway: adenosylcobalamin from cob(II)yrinate a,c-diamide
Step 2 of 7: corrinoid adenosyltransferase (EC 2.5.1.17). Genes: G7078_01840 (A0A6G7ZL47)
  2 cob(II)alamin + reduced [electron-transfer flavoprotein] + 2 ATP = 2 adenosylcob(III)alamin + 2 triphosphate + oxidized [electron-transfer flavoprotein] + 3 H(+) [RHEA:28671]
  2 cob(II)yrinate a,c diamide + reduced [electron-transfer flavoprotein] + 2 ATP = 2 adenosylcob(III)yrinate a,c-diamide + 2 triphosphate + oxidized [electron-transfer flavoprotein] + 3 H(+) [RHEA:11528]

Pathway: adenosylcobalamin biosynthesis (cofactor biosynthesis) in Sphingomonas sinipercae.
